A KEGG organism pathway
Organism: Moraxella catarrhalis 25239 (Prokaryotes > Bacteria > other Gammaproteobacteria > Moraxella)
The steps and any description are KEGG's general ones. This genome's genes are matched to them by orthology.

## Interactions and regulation (reference wiring, genes placed by orthology)
* MC25239_00137 [crp] induces expression of zur.

## Genes
* hfq (MC25239_00911): RNA chaperone [K03666]
* trpE (MC25239_00266): Anthranilate synthase component 1 [K01657; EC 4.1.3.27]
* trpG (MC25239_00859): Anthranilate synthase component II [K01658; EC 4.1.3.27]
* aroF (MC25239_01135): Phospho-2-dehydro-3-deoxyheptonate aldolase, Tyr-sensitive [K01626; EC 2.5.1.54]
* MC25239_01641: hypothetical protein [K02055]
* MC25239_01638: thiamine transporter membrane protein [K02053]
* ugpA (MC25239_01639): sn-glycerol-3-phosphate transport system permease protein ugpA [K02054]
* potA (MC25239_01637): Spermidine/putrescine import ATP-binding protein PotA [K02052]
* fadD_1 (MC25239_01346): Long-chain-fatty-acid--CoA ligase [K01897; EC 6.2.1.3]
* fadD_2 (MC25239_01347): Long-chain-fatty-acid--CoA ligase [K01897; EC 6.2.1.3]
* MC25239_00137: DNA-binding transcriptional dual regulator Crp [K10914]
* zur (MC25239_00391): Zinc uptake regulation protein [K09823]
* ribA (MC25239_01368): GTP cyclohydrolase-2 [K01497; EC 3.5.4.25]
* ribD (MC25239_00036): Riboflavin biosynthesis protein RibD [K11752; EC 3.5.4.26, 1.1.1.193]
* oprM (MC25239_00492): Outer membrane protein oprM precursor [K18139]
* sarA (MC25239_01268): 76 kDa cell surface lipoprotein [K15580]
* dppB (MC25239_01272): Dipeptide transport system permease protein dppB [K15581]
* oppC (MC25239_01271): Oligopeptide transport system permease protein oppC [K15582]
* gsiA_2 (MC25239_01270): Glutathione import ATP-binding protein GsiA [K15583]
* gsiA_1 (MC25239_01269): Glutathione import ATP-binding protein GsiA [K10823]
* yidC (MC25239_00039): Oxa1Ec [K03217]
* MC25239_00279: preprotein translocase subunit SecE [K03073]
* secG (MC25239_01685): Preprotein translocase band 1 subunit [K03075]
* secY (MC25239_01495): SecY protein [K03076]
* MC25239_00997: hypothetical protein [K03210]
* secA (MC25239_00239): secA protein [K03070; EC 7.4.2.8]
* ftsY (MC25239_00923): Cell division protein FtsY [K03110]
* secB (MC25239_01230): Protein-export protein secB [K03071]
* ffh (MC25239_01305): p48 [K03106; EC 3.6.5.4]

The pathway described above: Quorum sensing - Moraxella catarrhalis 25239
KEGG pathway mcat02024
Class: Cellular Processes > Cellular community - prokaryotes
